Translation factors in Thermovirga lienii DSM 17291

Genome GCF_000233775.1 (Synergistota); 12 of 21 orthologous groups present.

- TufA, Translation elongation factor EF-Tu, a GTPase (COG0050): TLIE_RS02235 (WP_014162597.1, 400 aa), TLIE_RS03305 (WP_014162798.1, 400 aa)
- Pth, Peptidyl-tRNA hydrolase (COG0193; EC 3.1.1.29): TLIE_RS03940 (WP_014162922.1, 192 aa)
  an N-acyl-L-alpha-aminoacyl-tRNA + H2O = an N-acyl-L-amino acid + a tRNA + H(+)
- PrfA, Protein chain release factor RF1 (COG0216): TLIE_RS03815 (WP_014162898.1, 357 aa)
- Efp, Translation elongation factor P (EF-P)/translation initiation factor 5A (eIF-5A) (COG0231): TLIE_RS04440 (WP_014163015.1, 190 aa)
- Tsf, Translation elongation factor EF-Ts (COG0264): TLIE_RS06115 (WP_014163332.1, 197 aa)
- InfC, Translation initiation factor IF-3 (COG0290): TLIE_RS03720 (WP_148256326.1, 186 aa)
- InfA, Translation initiation factor IF-1 (COG0361): TLIE_RS03435 (WP_014162824.1, 72 aa)
- FusA, Translation elongation factor EF-G, a GTPase (COG0480): TLIE_RS03300 (WP_014162797.1, 690 aa), TLIE_RS06480 (WP_014163397.1, 693 aa)
- InfB, Translation initiation factor IF-2, a GTPase (COG0532): TLIE_RS04750 (WP_014163076.1, 656 aa)
- PrfB, Protein chain release factor PrfB (COG1186): TLIE_RS05635 (WP_014163239.1, 370 aa)
- eRF1, Peptide chain release factor 1 (eRF1) (COG1503): TLIE_RS00330 (WP_014162236.1, 377 aa)
- SelB, Selenocysteine-specific translation elongation factor SelB (COG3276): TLIE_RS05895 (WP_014163289.1, 645 aa)
Not found in this genome: SUI1 (COG0023), SUI2 (COG1093), GCD2 (COG1184), GCD7 (COG1601), TIF6 (COG1976), EFB1 (COG2092), PrfC (COG4108), TEF1 (COG5256), GCD11 (COG5257)
